Vradi05g20860 targets
Vigna radiata, PlantRegMap

Method: promoter motif matches that lie in conserved elements or pass the FunTFBS conservation filter

Targets with a functional binding site (FunTFBS) (98):
Vradi0007s00550, Vradi0007s01490, Vradi0051s00200, Vradi0083s00150, Vradi0083s00890, Vradi0137s00200, Vradi0160s00150, Vradi0161s00540, Vradi01g00100, Vradi01g02040, Vradi01g03830, Vradi01g05710, Vradi01g06080, Vradi01g07220, Vradi01g07770, Vradi01g10720, Vradi01g11960, Vradi01g12380, Vradi0223s00200, Vradi0228s00090, Vradi0230s00080, Vradi0275s00090, Vradi02g01880, Vradi02g02080, Vradi02g07280,
Vradi02g09520, Vradi02g09720, Vradi02g10880, Vradi02g12900, Vradi0324s00070, Vradi0374s00050, Vradi0380s00040, Vradi0388s00020, Vradi03g04780, Vradi03g07890, Vradi0417s00080, Vradi0432s00010, Vradi04g01270, Vradi04g09920, Vradi04g10620, Vradi04g10690, Vradi04g11470, Vradi05g00290, Vradi05g03010, Vradi05g05460, Vradi05g07310, Vradi05g08690, Vradi05g08910, Vradi05g10770, Vradi05g16920,
Vradi05g20100, Vradi05g23540, Vradi05g23550, Vradi06g00910, Vradi06g02790, Vradi06g04810, Vradi06g11290, Vradi06g15850, Vradi07g02300, Vradi07g14340, Vradi07g18700, Vradi07g20320, Vradi07g23090, Vradi07g24620, Vradi07g26080, Vradi07g26120, Vradi07g27040, Vradi07g27200, Vradi07g27590, Vradi07g27950, Vradi07g29290, Vradi07g29440, Vradi07g30230, Vradi07g30840, Vradi08g10970,
Vradi08g12680, Vradi08g18270, Vradi08g18690, Vradi08g22000, Vradi09g00720, Vradi09g02110, Vradi09g02950, Vradi09g06130, Vradi09g06300, Vradi10g00770, Vradi10g04960, Vradi10g05660, Vradi10g09690, Vradi10g12100, Vradi10g12150, Vradi11g00850, Vradi11g03480, Vradi11g03890, Vradi11g07550, Vradi11g07580, Vradi11g08730, Vradi11g10220, Vradi11g13420

Targets with a motif in a conserved element (286):
Vradi05g12100, Vradi05g17730, Vradi06g03900, Vradi10g06330, Vradi01g07150, Vradi0179s00090, Vradi04g09120, Vradi01g04810, Vradi0111s00200, Vradi07g06250, Vradi07g26510, Vradi08g15900, Vradi07g08720, Vradi08g11300, Vradi01g05050, Vradi03g04470, Vradi09g07920, Vradi08g01410, Vradi08g21410, Vradi10g04260, Vradi07g18410, Vradi07g29510, Vradi05g20900, Vradi0267s00020, Vradi03g08190,
Vradi07g04280, Vradi06g00170, Vradi07g08320, Vradi07g06650, Vradi11g06580, Vradi0382s00060, Vradi04g09680, Vradi11g12070, Vradi06g14760, Vradi06g05540, Vradi04g00550, Vradi03g01030, Vradi08g23370, Vradi0070s00470, Vradi11g06010, Vradi10g12260, Vradi01g05790, Vradi02g06880, Vradi04g10150, Vradi07g17700, Vradi0048s00350, Vradi08g15350, Vradi05g00070, Vradi08g17710, Vradi05g22620,
Vradi06g09740, Vradi07g29320, Vradi02g07710, Vradi04g10930, Vradi04g04620, Vradi05g18780, Vradi05g18940, Vradi02g02000, Vradi07g21780, Vradi0158s00550, Vradi05g18200, Vradi02g13400, Vradi09g07520, Vradi06g15930, Vradi08g01650, Vradi10g08600, Vradi07g06640, Vradi07g22750, Vradi04g03470, Vradi0007s01370, Vradi01g07200, Vradi03g06230, Vradi0086s00500, Vradi0190s00330, Vradi0332s00170,
Vradi11g04660, Vradi07g30920, Vradi01g01930, Vradi02g04690, Vradi10g10520, Vradi04g06890, Vradi05g23120, Vradi07g14740, Vradi08g19470, Vradi04g00170, Vradi11g05890, Vradi07g17590, Vradi07g29580, Vradi05g07950, Vradi01g10680, Vradi02g02060, Vradi01g11630, Vradi10g06580, Vradi10g13560, Vradi03g07090, Vradi11g11050, Vradi08g18150, Vradi0131s00110, Vradi02g00300, Vradi0304s00050,
Vradi09g06490, Vradi0007s00800, Vradi02g13830, Vradi04g07520, Vradi05g23010, Vradi02g08000, Vradi05g14550, Vradi01g01260, Vradi07g25330, Vradi0179s00320, Vradi06g04880, Vradi11g12750, Vradi05g21360, Vradi11g06110, Vradi08g16080, Vradi06g14640, Vradi11g00240, Vradi07g21240, Vradi06g13560, Vradi05g13080, Vradi0183s00110, Vradi10g13230, Vradi05g22210, Vradi0190s00300, Vradi08g22960,
Vradi10g01030, Vradi07g12980, Vradi01g04950, Vradi04g08360, Vradi03g06870, Vradi04g05410, Vradi02g00630, Vradi11g04960, Vradi05g13870, Vradi0160s00170, Vradi11g09400, Vradi0111s00270, Vradi09g01580, Vradi05g07230, Vradi0083s00850, Vradi07g02330, Vradi08g02680, Vradi11g09420, Vradi08g17860, Vradi01g08410, Vradi0048s00250, Vradi02g05470, Vradi06g10430, Vradi0509s00020, Vradi02g02720,
Vradi08g13260, Vradi01g13010, Vradi0122s00220, Vradi05g18360, Vradi11g02580, Vradi09g02730, Vradi01g01510, Vradi04g03030, Vradi11g02060, Vradi07g19660, Vradi09g04160, Vradi07g00860, Vradi09g06900, Vradi07g01520, Vradi11g11090, Vradi04g10050, Vradi07g31240, Vradi01g10930, Vradi11g05540, Vradi0007s01250, Vradi07g19210, Vradi0377s00030, Vradi10g06090, Vradi10g05680, Vradi03g00990,
Vradi09g06160, Vradi01g04050, Vradi05g19120, Vradi08g06180, Vradi0335s00040, Vradi10g07680, Vradi01g12440, Vradi08g18040, Vradi0161s00110, Vradi07g11440, Vradi08g16880, Vradi08g03410, Vradi10g04310, Vradi11g03300, Vradi05g04140, Vradi08g15890, Vradi08g22360, Vradi0233s00090, Vradi04g04020, Vradi05g10260, Vradi0374s00100, Vradi05g03550, Vradi01g11990, Vradi07g30350, Vradi06g13990,
Vradi02g00980, Vradi04g05920, Vradi02g12550, Vradi02g02930, Vradi05g22700, Vradi10g06180, Vradi03g04240, Vradi05g11930, Vradi02g00330, Vradi08g23410, Vradi07g15460, Vradi05g18910, Vradi08g17460, Vradi07g30570, Vradi0111s00050, Vradi09g03740, Vradi11g01140, Vradi03g03120, Vradi08g20790, Vradi04g10810, Vradi02g00940, Vradi01g10890, Vradi05g08680, Vradi03g06260, Vradi06g08940,
Vradi07g23290, Vradi02g05400, Vradi05g02700, Vradi0083s00240, Vradi09g04950, Vradi05g11900, Vradi07g19600, Vradi02g03230, Vradi0223s00370, Vradi11g07520, Vradi05g20460, Vradi03g09900, Vradi01g07210, Vradi02g13990, Vradi02g09590, Vradi06g10060, Vradi08g11020, Vradi08g09880, Vradi02g06970, Vradi06g04820, Vradi03g05480, Vradi07g21650, Vradi0083s00590, Vradi0221s00080, Vradi07g31060,
Vradi07g24180, Vradi0215s00010, Vradi08g21650, Vradi08g14720, Vradi07g03710, Vradi0086s00590, Vradi04g05270, Vradi11g01930, Vradi0385s00060, Vradi11g10620, Vradi11g05830, Vradi04g05200, Vradi08g09310, Vradi09g09210, Vradi09g02590, Vradi09g02320, Vradi02g07500, Vradi03g01110, Vradi0153s00420, Vradi0111s00090, Vradi07g28330, Vradi06g08590, Vradi0154s00460, Vradi02g02480, Vradi0184s00270,
Vradi07g20360, Vradi05g23310, Vradi10g10180, Vradi05g23470, Vradi07g02940, Vradi10g11190, Vradi03g01990, Vradi02g02010, Vradi05g18310, Vradi09g09450, Vradi0456s00020
